A KEGG organism pathway
Organism: Sagittula sp. MA-2 (Prokaryotes > Bacteria > Alphaproteobacteria > Sagittula)
Derived from the reference map by orthology, which does not show that the pathway is active here.

Genes
* QNI11_15910: TolC family outer membrane protein [K12340]
* secD (QNI11_13105): (GenBank) protein translocase subunit SecD [K03072]
* secF (QNI11_13100): (GenBank) protein translocase subunit SecF [K03074]
* secE (QNI11_00420): (GenBank) preprotein translocase subunit SecE [K03073]
* secG (QNI11_14805): (GenBank) preprotein translocase subunit SecG [K03075]
* secY (QNI11_00725): (GenBank) preprotein translocase subunit SecY [K03076]
* yajC (QNI11_13110): (GenBank) preprotein translocase subunit YajC [K03210]
* yidC (QNI11_00790): (GenBank) membrane protein insertase YidC [K03217]
* QNI11_10060: translocase [K03070; EC 7.4.2.8]
* secA (QNI11_22485): (GenBank) preprotein translocase subunit SecA [K03070; EC 7.4.2.8]
* ftsY (QNI11_07085): (GenBank) signal recognition particle-docking protein FtsY [K03110]
* secB (QNI11_21390): (GenBank) protein-export chaperone SecB [K03071]
* ffh (QNI11_19890): (GenBank) signal recognition particle protein [K03106; EC 3.6.5.4]
* QNI11_08130: twin-arginine translocase TatA/TatE family subunit [K03116]
* tatB (QNI11_08135): (GenBank) Sec-independent protein translocase protein TatB [K03117]
* tatC (QNI11_08140): (GenBank) twin-arginine translocase subunit TatC [K03118]
* QNI11_25495: TrbC/VirB2 family protein [K03197]
* QNI11_26655: TrbC/VirB2 family protein [K03197]
* QNI11_26660: VirB3 family type IV secretion system protein [K03198]
* QNI11_25470: type IV secretion system protein [K03200]
* QNI11_26680: type IV secretion system protein [K03200]
* QNI11_25460: TrbG/VirB9 family P-type conjugative transfer protein [K03204]
* QNI11_26690: TrbG/VirB9 family P-type conjugative transfer protein [K03204]
* QNI11_25440: type IV secretion system protein [K03201]
* QNI11_26260: type IV secretion system protein [K03201]
* QNI11_26715: type IV secretion system protein [K03201]
* QNI11_25465: type IV secretion system protein [K03203]
* QNI11_26685: type IV secretion system protein [K03203]
* QNI11_25455: TrbI/VirB10 family protein [K03195]
* QNI11_26695: TrbI/VirB10 family protein [K03195]
* QNI11_25485: type IV secretion system protein B4 [K03199; EC 7.4.2.8]
* QNI11_26665: type IV secretion system protein B4 [K03199; EC 7.4.2.8]
* QNI11_25450: ATPase, T2SS/T4P/T4SS family [K03196; EC 7.4.2.8]
* QNI11_26700: ATPase, T2SS/T4P/T4SS family [K03196; EC 7.4.2.8]
* QNI11_26275: type IV secretory system conjugative DNA transfer family protein [K03205; EC 7.4.2.8]
* QNI11_26735: type IV secretory system conjugative DNA transfer family protein [K03205; EC 7.4.2.8]
* tssI (QNI11_23705): (GenBank) type VI secretion system tip protein TssI/VgrG [K11904]
* QNI11_25120: type VI secretion system tube protein Hcp [K11903]
* tssM (QNI11_25010): (GenBank) type VI secretion system membrane subunit TssM [K11891]
* icmH (QNI11_25005): (GenBank) type IVB secretion system protein IcmH/DotU [K11892]
* tssH (QNI11_25100): (GenBank) type VI secretion system ATPase TssH [K11907]

This pathway is Bacterial secretion system - Sagittula sp. MA-2.
KEGG pathway sagz03070
Class: Environmental Information Processing > Membrane transport

Gram-negative bacteria secrete a wide range of proteins whose functions include biogenesis of organelles, such as pilli and flagella, nutrient acquisition, virulence, and efflux of drugs and other toxins. Six distinct secretion systems have been shown to mediate protein export through the inner and outer membranes of Gram-negative bacteria. These pathways are highly conserved throughout the Gram-negative bacterial species. In Gram-positive bacteria, secreted proteins are commonly translocated across the single membrane by the Sec pathway or the two-arginine (Tat) pathway.
